Lipoprotein biosynthesis (signal peptide cleavage) in Altererythrobacter xiamenensis

Class: Protein modification. Proteins placed by automatic annotation (unreviewed entries).

Other members. Genes: lspA (SAMN06297468_1354, A0A1Y6F3G0)
